One subsystem of AGORA2 Enterococcus faecium ERR2221317, a genome-scale metabolic model of Enterococcus faecium ERR2221317, version 2.01: 4 reactions and 5 genes.

1. prephenate dehydrogenase, EC 1.3.1.12
   NAD+ + Prephenate -> 3-(4-hydroxyphenyl)pyruvate + CO2 + NADH  (cytosol)
   Genes: ERR2221317.contigs.RAST.CDS.1678

2. Tyrosine Transaminase, EC 2.6.1.1, 2.6.1.5, 2.6.1.57, 2.6.1.9
   2-Oxoglutarate + L-tyrosine <-> 3-(4-hydroxyphenyl)pyruvate + L-glutamate  (cytosol)
   Genes: (ERR2221317.contigs.RAST.CDS.277 or ERR2221317.contigs.RAST.CDS.1802 or ERR2221317.contigs.RAST.CDS.1588) or ERR2221317.contigs.RAST.CDS.1517

3. PrephenateNADP+ oxidoreductase(decarboxylating), EC 1.3.1.13
   NADP+ + Prephenate -> 3-(4-hydroxyphenyl)pyruvate + CO2 + NADPH  (cytosol)
   Genes: ERR2221317.contigs.RAST.CDS.1678

4. L-Tyrosine Carboxy-Lyase, EC 4.1.1.25, 4.1.1.28
   H+ + L-tyrosine -> CO2 + Tyramine  (cytosol)

Genes: ERR2221317.contigs.RAST.CDS.1678, ERR2221317.contigs.RAST.CDS.277, ERR2221317.contigs.RAST.CDS.1802, ERR2221317.contigs.RAST.CDS.1588, ERR2221317.contigs.RAST.CDS.1517

Subsystem: Tyrosine metabolism